1D-myo-inositol hexakisphosphate biosynthesis III (Spirodela polyrrhiza)

Organism: Capsicum annuum
Source: CannuumCyc enzyme list, placed on PMN pathways by enzyme name (computationally predicted pathway/genome database)

Reactions in order:
1. D-glucopyranose 6-phosphate => 1D-myo-inositol 3-monophosphate (EC 5.5.1.4; MYO-INOSITOL-1-PHOSPHATE-SYNTHASE-RXN)
   enzyme: inositol-3-phosphate synthase, encoded by CA12g09510, CA05g13870
2. myo-inositol + ATP => H+ + 1D-myo-inositol 3-monophosphate + ADP (EC 2.7.1.64; MYO-INOSITOL-1-KINASE-RXN)
   enzyme: myo-inositol 3-kinase, encoded by CA06g25290
3. 1D-myo-inositol 3-monophosphate + ATP => H+ + D-myo-inositol (3,4)-bisphosphate + ADP (RXN-7202)
   no enzyme is linked to this step in the database
   follows step 1
4. D-myo-inositol (3,4)-bisphosphate + ATP => H+ + D-myo-inositol (3,4,6)-trisphosphate + ADP (RXN-7203)
   no enzyme is linked to this step in the database
5. D-myo-inositol (3,4,6)-trisphosphate + ATP => H+ + D-myo-inositol (3,4,5,6)-tetrakisphosphate + ADP (RXN-7204)
   no enzyme is linked to this step in the database
6. D-myo-inositol (3,4,5,6)-tetrakisphosphate + ATP => H+ + D-myo-inositol 1,3,4,5,6-pentakisphosphate + ADP (EC 2.7.1.134; 2.7.1.134-RXN)
   enzyme: inositol-tetrakisphosphate 1-kinase, encoded by CA12g15800, CA00g71030, CA03g21700, CA04g16550
7. ATP + D-myo-inositol 1,3,4,5,6-pentakisphosphate => ADP + phytate + H+ (EC 2.7.1.158; RXN-7163)
   enzyme: inositol-1,3,4,5,6-pentakisphosphate 2-kinase, encoded by CA01g07380, CA00g71030, CA03g03600, CA03g22040, CA06g21270

Genes (11): CA12g09510, CA05g13870, CA06g25290, CA12g15800, CA00g71030, CA03g21700, CA04g16550, CA01g07380, CA03g03600, CA03g22040, CA06g21270

Identifier: PWY-4661
Synonyms: lipid-independent phytic acid biosynthesis; lipid-independent InsP6 biosynthesis; lipid-independent phytate biosynthesis; hexakisphosphate biosynthesis (lipid-independent); phytate biosynthesis
Pathway class: Phytate Biosynthesis
Linked pathways: myo-inositol -> myo-inositol biosynthesis
Evidence in the reference record: computational

Summary (from the reference record of this pathway):
General Information: Phytate (phytic acid) is the most abundant myo-inositol phosphate (hexakisphosphate) in plant cells. Phytate serves as a storage form of myo-inositol, phosphate and mineral nutrients for utilization during seed germination and seedling growth. It is deposited within single-membrane storage organelles referred to as protein bodies and is usually present as mixed complexes with minerals (K+, Mg2+, Ca2+, Fe2+, Zn2+) known as phytin [PMID 11590064, 8744268]. Up to 80% of the total seed phosphorus is stored in phytin [PMID 15700415]. Although phytate is found in large quantities in seeds, it is also present in other plant tissues and organs such as pollen, roots, tuber and turions (for review see [PMID 14568069]). The potential of phytate to form very stable complexes with mineral and proteins confers upon this molecule its notorious antinutritional properties. Humans and monogastric animals lack the hydrolytic phytases in their digestive tract. Therefore, the high concentrations of phytate in food grains and its ability to chelate mineral cations compromise mineral absorption. Undigested phytate in animal waste also contributes to eutrophication and environmental phosphorus pollution [PMID 11590064, 11906835]. Currently, little is known of the biosynthesis of phytate. There appears to be several routes of synthesis: a lipid-dependent route which uses Ins(1,4,5)P3 produced from phosphatidylinositol 4,5-biphosphate hydrolysis by phospholipase C, and a lipid-independent route relying on the phosphorylation of myo-inositol or Ins(3)P. This Pathway in Plants: To date the biosynthesis of phytate following this pathway has only been fully reported in the aquatic monocotyledonous plant Spirodela polyrhiza [PMID 8660287] and differs from that reported in the slime mould Dictyostelium discoideum (which goes via Ins(3,4,5)P3 instead of Ins(3,4,6)P3 in this pathway). The sequence of conversions from Ins(3)P1 to phytate has been evidenced by feeding radiolabeled inositol phosphates to Spirodela polyrhiza. No enzymes are available for this organism. Several enzymes have been characterized in maize where this pathway is likely to occur [PMID 15237968, 12586875, 15918884]. Ins(3)P1 can be obtained from two different routes: the conversion of glucose-6-phosphate or myo-inositol. The first reaction is performed by an Ins(3)P1 synthase (MIPS) [PMID 15237968]. The second reaction is catalyzed by a myo-inositol kinase [PMID 15918884]. The enzymes allowing the conversion of Ins(3)P1 to phytate in this pathway have not been characterized in great detail as yet. However a myo-inositol polyphosphate kinase has been detected in maize which phosphorylates Ins(3,4,5,6)P4. Unfortunately, the exact nature of the kinase activity of this enzyme is not yet know as the reaction product have not been characterized [PMID 12586875].
